MapMan bin: RNA processing > organelle machinery > pre-mRNA splicing > plastidial RNA splicing > splicing factor (CFM2)
Species: Lupinus albus
Database: MapMan bin assignment (PLAZA 5.0)
Identifier: 16.11.4.1.2
Parent bin: RNA processing > organelle machinery > pre-mRNA splicing > plastidial RNA splicing

Genes assigned to this bin (1):
- Lalb_Chr06g0176481
